Organism: Homo sapiens
Evidence: text mining, prediction, high-throughput screens or automatic expansion of pathway diagrams; not curated as such by hand

Text-mined or predicted regulation:
Transcription factors without a cited paper, each regulates transcription of [this gene product]: CEBPA, CTCF, E2F1, ETS1, FOXA1, HNF4A, MITF, TFAP2C [PAZAR, DoRothEA confidence D]; EBF1, ZNF263 [ENCODE-proximal]; HMGN3, KLF13, MYNN, PRDM14, RARA, SMAD5, ZHX2, ZNF639 [ReMap, DoRothEA confidence D]; LYL1 [ARACNe-GTEx, ReMap, DoRothEA confidence C]; SREBF2 [HOCOMOCO, ReMap, DoRothEA confidence C]

Target: UNC13D
Identifier: Q70J99
Protein name: Protein unc-13 homolog D